Organism: Anthoceros agrestis
Source: MapMan bin assignment (PLAZA 5.0)

Genes assigned to this bin (2):
- AagrBONN_evm.TU.Sc2ySwM_368.1124
- AagrBONN_evm.TU.Sc2ySwM_368.1480

MapMan bin: Coenzyme metabolism > iron-sulfur cluster assembly machinery > plastidial SUF system > transfer phase > scaffold protein (NFU1/2/3)
Identifier: 7.11.1.2.2
Parent bin: Coenzyme metabolism > iron-sulfur cluster assembly machinery > plastidial SUF system > transfer phase
